A KEGG organism pathway
Organism: Apaloderma vittatum (bar-tailed trogon) (Eukaryotes > Animals > Birds > other Telluraves)
Derived from the reference map by orthology, which does not show that the pathway is active here.
Only part of this genome's gene assignments is listed here.

[Interactions and regulation (reference wiring, genes placed by orthology)]
- Key: -> activation, -| inhibition, => induced expression, =| repressed expression, --- binding, -+- dissociation, ..> indirect effect, -/- lost interaction, ... state change.
- 104272904 [SORBS1] --- FLOT2
- RAPGEF1 --- CBL/CBLB
- RAPGEF1 -> RHOQ
- CRK/CRKL -> RHOQ
- EXOC7 --- RHOQ
- PTPN1 -| 104269958 [IRS2] (dephosphorylation)
- 104269958 [IRS2] -> GRB2; PIK3CA group (PIK3CA, PIK3CB, PIK3CD, PIK3R1, PIK3R3, 104273204 [PIK3R1_2_3])
- PIK3CA group -> PRKCZ/PRKCI; PDPK1; the complex of RPTOR + MTOR via Phosphatidylinositol-3,4,5-trisphosphate
- PDPK1 -> 104279847 [AKT]/104281165 [AKT]; RPS6KB1 (phosphorylation)
- PDPK1 -> PRKCZ/PRKCI (phosphorylation)
- 104279847 [AKT]/104281165 [AKT] -> PDE3B; the complex of RPTOR + MTOR (phosphorylation)
- 104279847 [AKT]/104281165 [AKT] -| FOXO1; GSK3B; TSC2 (phosphorylation)
- 104279847 [AKT]/104281165 [AKT] ..> PPP1CC group (PPP1CC, PPP1CB, PPP1R3C, PPP1R3A, PPP1R3B, 104269408 [PPP1R3])
- GSK3B -| 104267119 [GYS] (phosphorylation)
- 104267119 [GYS] -> Starch
- FOXO1 -+- PPARGC1A
- FOXO1 => G6PC2/G6PC1; 104268828 [FBP]/104274597 [FBP]; PCK1
- PPP1CC group -| PHKA1 group (PHKA1, PHKB, 104278974 [PHKG], 104271499 [CALM], 104274806 [CALM], 104279037 [CALM]) (dephosphorylation)
- PPP1CC group -> 104267119 [GYS] (dephosphorylation)
- PHKA1 group -> PYGB (phosphorylation)
- PYGB -| Starch
- PDE3B -| 3',5'-Cyclic AMP
- 3',5'-Cyclic AMP -> PRKAR1A group (PRKAR1A, PRKAR2B, PRKAR1B, 104272387 [PKA], 104277650 [PRKAR])
- the complex of RPTOR + MTOR -> RPS6KB1 (phosphorylation)
- the complex of RPTOR + MTOR -| EIF4EBP1 (phosphorylation)
- EIF4EBP1 -| EIF4E2/104268885 [EIF4E]/104271959 [EIF4E]
- RPS6KB1 -> RPS6
- GRB2 -> SOS1/104275361 [SOS]
- SOS1/104275361 [SOS] -> KRAS/NRAS/104273878 [HRAS]
- KRAS/NRAS/104273878 [HRAS] -> BRAF/RAF1
- BRAF/RAF1 -> MAP2K1/MAP2K2 (phosphorylation)
- MAP2K1/MAP2K2 -> MAPK1 (phosphorylation)
- MAPK1 -> MKNK1 (phosphorylation)
- MKNK1 -> EIF4E2/104268885 [EIF4E]/104271959 [EIF4E] (phosphorylation)
- PRKAA1 group (PRKAA1, PRKAA2, PRKAB1, PRKAB2, PRKAG2, 104271935 [PRKAG]) -| ACACA/ACACB (phosphorylation)
- MAPK8/MAPK9/MAPK10 -| 104269958 [IRS2] (phosphorylation)
- IKBKB -| 104269958 [IRS2] (phosphorylation)
- PTPRF -| 104269958 [IRS2] (dephosphorylation)
- PTPRF ..> SHC3/SHC4
- SHC3/SHC4 -> GRB2
- the complex of TSC2 + TSC1 -| RHEB
- RHEB -> the complex of RPTOR + MTOR

[Genes]
- FASN (104276273): fatty acid synthase [K00665; EC 2.3.1.85]
- PYGB (104278310): glycogen phosphorylase, brain form [K00688; EC 2.4.1.1]
- 104267119: glycogen synthase [K00693; EC 2.4.1.11]
- HK1 (104272019): hexokinase-1 [K00844; EC 2.7.1.1]
- HKDC1 (104280046): putative hexokinase HKDC1 isoform X1 [K00844; EC 2.7.1.1]
- 104281200: hexokinase [K00844; EC 2.7.1.1]
- 104278974: phosphorylase kinase gamma subunit [K00871; EC 2.7.11.19]
- PIK3CA (104273350): phosphatidylinositol-4,5-bisphosphate 3-kinase catalytic subunit alpha/beta/delta [K00922; EC 2.7.1.153]
- PIK3CB (104276961): phosphatidylinositol-4,5-bisphosphate 3-kinase catalytic subunit alpha/beta/delta [K00922; EC 2.7.1.153]
- PIK3CD (104281480): phosphatidylinositol-4,5-bisphosphate 3-kinase catalytic subunit alpha/beta/delta [K00922; EC 2.7.1.153]
- G6PC2 (104271827): glucose-6-phosphatase 2 [K01084; EC 3.1.3.9]
- G6PC1 (104276064): glucose-6-phosphatase [K01084; EC 3.1.3.9]
- PCK1 (104272148): phosphoenolpyruvate carboxykinase, cytosolic [GTP] isoform X1 [K01596; EC 4.1.1.32]
- ACACB (104279589): acetyl-CoA carboxylase / biotin carboxylase 2 [K01946; EC 6.4.1.2, 6.3.4.14, 2.1.3.15]
- 104271499: calmodulin-A-like [K02183]
- 104274806: LOW QUALITY PROTEIN: calmodulin-A-like [K02183]
- 104279037: calmodulin-like protein 4 [K02183]
- PIK3R1 (104271453): phosphoinositide-3-kinase regulatory subunit alpha/beta/delta [K02649]
- 104273204: phosphoinositide-3-kinase regulatory subunit alpha/beta/delta [K02649]
- PIK3R3 (104277649): phosphoinositide-3-kinase regulatory subunit alpha/beta/delta [K02649]
- 104273878: GTPase HRas [K02833]
- RPS6 (104271255): small subunit ribosomal protein S6e [K02991]
- GSK3B (104270273): glycogen synthase kinase 3 beta [K03083; EC 2.7.11.26]
- SOS1 (104273089): son of sevenless homolog 1 [K03099]
- 104275361: LOW QUALITY PROTEIN: son of sevenless homolog 2-like [K03099]
- 104268885: eukaryotic translation initiation factor 4E [K03259]
- 104271959: eukaryotic translation initiation factor 4E-like [K03259]
- EIF4E2 (104276588): eukaryotic translation initiation factor 4E type 2 [K03259]
- 104268828: fructose-1,6-bisphosphatase isozyme 2 [K03841; EC 3.1.3.11]
- 104274597: fructose-1,6-bisphosphatase 1-like [K03841; EC 3.1.3.11]
- 104272387: cAMP-dependent protein kinase catalytic subunit beta [K04345; EC 2.7.11.11]
- GRB2 (104278576): growth factor receptor-bound protein 2 isoform X1 [K04364]
- BRAF (104273141): serine/threonine-protein kinase B-raf isoform X1 [K04365; EC 2.7.11.1]
- RAF1 (104274018): RAF proto-oncogene serine/threonine-protein kinase [K04366; EC 2.7.11.1]
- MAP2K1 (104270203): dual specificity mitogen-activated protein kinase kinase 1 [K04368; EC 2.7.12.2]
- MAP2K2 (104281173): dual specificity mitogen-activated protein kinase kinase 2 [K04369; EC 2.7.12.2]
- MAPK1 (104274457): mitogen-activated protein kinase 1 [K04371; EC 2.7.11.24]
- MKNK1 (104270791): LOW QUALITY PROTEIN: MAP kinase-interacting serine/threonine-protein kinase 1 [K04372; EC 2.7.11.1]
- CRK (104269842): adapter molecule crk [K04438]
- CRKL (104274413): crk-like protein [K04438]
- MAPK8 (104270528): mitogen-activated protein kinase 8 [K04440; EC 2.7.11.24]
- MAPK9 (104273048): mitogen-activated protein kinase 9 isoform X1 [K04440; EC 2.7.11.24]
- MAPK10 (104276958): mitogen-activated protein kinase 10 isoform X1 [K04440; EC 2.7.11.24]
- 104279847: RAC-alpha serine/threonine-protein kinase [K04456; EC 2.7.11.1]
- 104281165: RAC-gamma serine/threonine-protein kinase isoform X1 [K04456; EC 2.7.11.1]
- INS (104279700): insulin [K04526]
- RPS6KB1 (104275523): ribosomal protein S6 kinase beta [K04688; EC 2.7.11.1]
- SOCS1 (104269830): suppressor of cytokine signaling 1 [K04694]
- SOCS2 (104277954): suppressor of cytokine signaling 2 [K04695]
- SOCS4 (104269693): suppressor of cytokine signaling 4 [K04697]
- CBL (104267046): E3 ubiquitin-protein ligase CBL [K04707; EC 2.3.2.27]
- PRKAR1A (104268030): cAMP-dependent protein kinase regulator [K04739]
- PRKAR2B (104271544): cAMP-dependent protein kinase regulator [K04739]
- 104277650: cAMP-dependent protein kinase regulator [K04739]
- PRKAR1B (104280741): cAMP-dependent protein kinase regulator [K04739]
- PTPRF (104273651): LOW QUALITY PROTEIN: receptor-type tyrosine-protein phosphatase F [K05695; EC 3.1.3.48]
- PTPN1 (104272658): tyrosine-protein phosphatase non-receptor type 1 [K05696; EC 3.1.3.48]
- PRKCI (104279173): atypical protein kinase C iota type [K06069; EC 2.7.11.13]
- 104272904: sorbin and SH3 domain containing protein 1 [K06086]
- PPP1CC (104268723): serine/threonine-protein phosphatase PP1-gamma catalytic subunit [K06269; EC 3.1.3.16]
- PPP1CB (104278899): serine/threonine-protein phosphatase PP1-beta catalytic subunit [K06269; EC 3.1.3.16]
- PDPK1 (104276007): 3-phosphoinositide dependent protein kinase-1 [K06276; EC 2.7.11.1]
- RAPGEF1 (104280077): Rap guanine nucleotide exchange factor 1 [K06277]
- 104269958: insulin receptor substrate 2 [K07187]
- PPP1R3C (104267108): protein phosphatase 1 regulatory subunit 3C [K07189]
- PPP1R3A (104267867): protein phosphatase 1 regulatory subunit 3A [K07189]
- 104269408: protein phosphatase 1 regulatory subunit 3D-like [K07189]
- PPP1R3B (104271737): protein phosphatase 1 regulatory subunit 3B [K07189]
- PHKA1 (104274228): phosphorylase kinase alpha/beta subunit [K07190]
- PHKB (104275423): phosphorylase kinase alpha/beta subunit [K07190]
- FLOT2 (104281179): flotillin-2 isoform X1 [K07192]
- RHOQ (104271686): Ras homolog gene family, member Q [K07194]
- EXOC7 (104272250): exocyst complex component 7 [K07195]
- PRKAA1 (104268036): 5'-AMP-activated protein kinase, catalytic alpha subunit [K07198; EC 2.7.11.31]
- PRKAA2 (104274123): 5'-AMP-activated protein kinase, catalytic alpha subunit [K07198; EC 2.7.11.31]
- PRKAB1 (104273071): 5'-AMP-activated protein kinase, regulatory beta subunit [K07199]
- PRKAB2 (104277468): 5'-AMP-activated protein kinase, regulatory beta subunit [K07199]
- 104271935: 5'-AMP-activated protein kinase, regulatory gamma subunit [K07200]
- PRKAG2 (104279139): 5'-AMP-activated protein kinase, regulatory gamma subunit [K07200]
- FOXO1 (104276335): LOW QUALITY PROTEIN: forkhead box protein O1 [K07201]
- PPARGC1A (104276226): alpha peroxisome proliferator-activated receptor gamma coactivator 1-alpha [K07202]
- MTOR (104271727): serine/threonine-protein kinase mTOR [K07203; EC 2.7.11.1]
- RPTOR (104270312): regulatory associated protein of mTOR [K07204]
- EIF4EBP1 (104278380): eukaryotic translation initiation factor 4E-binding protein 1 [K07205]
- TSC1 (104267635): tuberous sclerosis 1 [K07206]
- TSC2 (104267029): tuberin [K07207]
- RHEB (104274944): Ras homolog enriched in brain [K07208]
- IKBKB (104274892): inhibitor of nuclear factor kappa-B kinase subunit beta [K07209; EC 2.7.11.10]
- KRAS (104273514): GTPase KRas isoform X1 [K07827]
- NRAS (104276512): GTPase NRas [K07828]
- ACACA (104277382): acetyl-CoA carboxylase / biotin carboxylase 1 [K11262; EC 6.4.1.2, 6.3.4.14, 2.1.3.15]
- PDE3B (104274068): cGMP-inhibited 3',5'-cyclic phosphodiesterase B [K13296; EC 3.1.4.17]
- SHC3 (104274577): SHC-transforming protein 3 [K17448]
- SHC4 (104274922): SHC-transforming protein 4 [K17449]
- PRKCZ (104268374): atypical protein kinase C zeta type [K18952; EC 2.7.11.13]
- CBLB (104277309): E3 ubiquitin-protein ligase CBL-B [K22517; EC 2.3.2.27]

This pathway is Insulin signaling pathway - Apaloderma vittatum (bar-tailed trogon).
KEGG pathway avit04910
Class: Organismal Systems > Endocrine system
